L-alanine degradation via transaminase pathway in Stegodyphus mimosarum

Class: Amino-acid degradation. Proteins placed by automatic annotation (unreviewed entries).

Sub-pathway: pyruvate from L-alanine
Step 1 of 1: alanine transaminase (EC 2.6.1.2). Genes: X975_02540 (A0A087T9J1), X975_25892 (A0A087TRU1), X975_19703 (A0A087UAI3), X975_22371 (A0A087UKR8), X975_03632 (A0A087UMJ6), X975_21750 (A0A087UPX7)
  L-alanine + 2-oxoglutarate = pyruvate + L-glutamate [RHEA:19453]
